One subsystem of AGORA2 Staphylococcus simulans ACS 120 V Sch1, a genome-scale metabolic model of Staphylococcus simulans ACS 120 V Sch1, version 2.01: 116 reactions and 12 genes.

- cis-dec-3-enoyl-[acyl-carrier protein] (n-C10:1) + H+ + Malonyl-[acyl-carrier protein] => 3-oxo-cis-dodec-5-enoyl-[acyl-carrier protein] + acyl carrier protein + CO2 in the cytosol. 3-oxoacyl-[acyl-carrier-protein] synthase (n-C12:1) (EC 2.3.1.41), no gene assigned.
- H+ + Malonyl-[acyl-carrier protein] + cis-tetradec-7-enoyl-[acyl-carrier protein] (n-C14:1) => 3-oxo-cis-palm-9-eoyl-[acyl-carrier protein] + acyl carrier protein + CO2 in the cytosol. 3-oxoacyl-[acyl-carrier-protein] synthase (n-C16:1) (EC 2.3.1.41), no gene assigned.
- H+ + cis-hexadec-9-enoyl-[acyl-carrier protein] (n-C16:1) + Malonyl-[acyl-carrier protein] => 3-oxo-cis-vacc-11-enoyl-[acyl-carrier protein] + acyl carrier protein + CO2 in the cytosol. 3-oxoacyl-[acyl-carrier-protein] synthase (n-C18:1) (EC 2.3.1.41), no gene assigned.
- 2-methylpropionyl-ACP,isobutyryl-ACP + H+ + Malonyl-[acyl-carrier protein] => 4-methyl-3-oxo-pentanoyl-ACP + acyl carrier protein + CO2 in the cytosol. 2-methylpropionyl-ACPmalonyl-[acyl-carrier-protein] C-acyltransferase (decarboxylating) (EC 2.3.1.41), encoded by g.28050.CDS.2257 and g.28050.CDS.2251. MetaNetX MNXR47568.
- 4-methyl-3-oxo-pentanoyl-ACP + H+ + NADPH <=> 4-methyl-3-hydroxy-pentanoyl-ACP + NADP+ in the cytosol. 4-methyl-3-oxo-pentanoyl-ACPNADP+ oxidoreductase (EC 1.1.1.100), encoded by g.28050.CDS.93 or g.28050.CDS.1090 or g.28050.CDS.1841 or g.28050.CDS.792. MetaNetX MNXR27684.
- 3-methylbutanoyl-ACP,isovaleryl-ACP + H+ + Malonyl-[acyl-carrier protein] => 5-methyl-3-oxo-hexanoyl-ACP + acyl carrier protein + CO2 in the cytosol. 3-methylbutanoyl-ACPmalonyl-[acyl-carrier-protein] C-acyltransferase (decarboxylating) (EC 2.3.1.41), encoded by g.28050.CDS.2257 and g.28050.CDS.2251. MetaNetX MNXR47561.
- 5-methyl-3-oxo-hexanoyl-ACP + H+ + NADPH <=> 5-methyl-3-hydroxy-hexanoyl-ACP + NADP+ in the cytosol. 5-methyl-3-oxo-hexanoyl-ACPNADP+ oxidoreductase (EC 1.1.1.100), encoded by g.28050.CDS.1841 or g.28050.CDS.792 or g.28050.CDS.1090 or g.28050.CDS.93. MetaNetX MNXR27659.
- 5-methyl-3-hydroxy-hexanoyl-ACP => 5-methyl-trans-hex-2-enoyl-ACP + H2O in the cytosol. 5-methyl-3-hydroxy-hexanoyl-ACP hydro-lyase (EC 4.2.1.59), no gene assigned. MetaNetX MNXR27660.
- 5-methyl-trans-hex-2-enoyl-ACP + H+ + NADH => 5-methyl-hexanoyl-ACP + NAD+ in the cytosol. 5-methyl-trans-hex-2-enoyl-ACPNAD+ oxidoreductase (A-specific) (EC 1.3.1.9), encoded by g.28050.CDS.715. MetaNetX MNXR27713.
- 5-methyl-hexanoyl-ACP + H+ + Malonyl-[acyl-carrier protein] => 7-methyl-3-oxo-octanoyl-ACP + acyl carrier protein + CO2 in the cytosol. 5-methyl-hexanoyl-ACPmalonyl-[acyl-carrier-protein] C-acyltransferase (decarboxylating) (EC 2.3.1.41), encoded by g.28050.CDS.2257 and g.28050.CDS.2251. MetaNetX MNXR47562.
- 7-methyl-3-oxo-octanoyl-ACP + H+ + NADPH <=> 7-methyl-3-hydroxy-octanoyl-ACP + NADP+ in the cytosol. 7-methyl-3-oxo-octanoyl-ACPNADP+ oxidoreductase (EC 1.1.1.100), encoded by g.28050.CDS.1841 or g.28050.CDS.792 or g.28050.CDS.1090 or g.28050.CDS.93. MetaNetX MNXR27663.
- 7-methyl-3-hydroxy-octanoyl-ACP => 7-methyl-trans-oct-2-enoyl-ACP + H2O in the cytosol. 7-methyl-3-hydroxy-octanoyl-ACP hydro-lyase (EC 4.2.1.59), no gene assigned. MetaNetX MNXR27664.
- 7-methyl-trans-oct-2-enoyl-ACP + H+ + NADH => 7-methyl-octanoyl-ACP + NAD+ in the cytosol. 7-methyl-trans-oct-2-enoyl-ACPNAD+ oxidoreductase (A-specific) (EC 1.3.1.9), encoded by g.28050.CDS.715. MetaNetX MNXR27714.
- 7-methyl-octanoyl-ACP + H+ + Malonyl-[acyl-carrier protein] => 9-methyl-3-oxo-decanoyl-ACP + acyl carrier protein + CO2 in the cytosol. 7-methyl-octanoyl-ACPmalonyl-[acyl-carrier-protein] C-acyltransferase (decarboxylating) (EC 2.3.1.41), encoded by g.28050.CDS.2251 and g.28050.CDS.2257. MetaNetX MNXR47563.
- 9-methyl-3-oxo-decanoyl-ACP + H+ + NADPH <=> 9-methyl-3-hydroxy-decanoyl-ACP + NADP+ in the cytosol. 9-methyl-3-oxo-decanoyl-ACPNADP+ oxidoreductase (EC 1.1.1.100), encoded by g.28050.CDS.1090 or g.28050.CDS.93 or g.28050.CDS.792 or g.28050.CDS.1841. MetaNetX MNXR27667.
- 9-methyl-3-hydroxy-decanoyl-ACP => 9-methyl-trans-dec-2-enoyl-ACP + H2O in the cytosol. 9-methyl-3-hydroxy-decanoyl-ACP hydro-lyase (EC 4.2.1.59), no gene assigned. MetaNetX MNXR27668.
- 9-methyl-trans-dec-2-enoyl-ACP + H+ + NADH => 9-methyl-decanoyl-ACP + NAD+ in the cytosol. 9-methyl-trans-dec-2-enoyl-ACPNAD+ oxidoreductase (A-specific) (EC 1.3.1.9), encoded by g.28050.CDS.715. MetaNetX MNXR27715.
- 9-methyl-decanoyl-ACP + H+ + Malonyl-[acyl-carrier protein] => 11-methyl-3-oxo-dodecanoyl-ACP + acyl carrier protein + CO2 in the cytosol. 9-methyl-decanoyl-ACPmalonyl-[acyl-carrier-protein] C-acyltransferase (decarboxylating) (EC 2.3.1.41), encoded by g.28050.CDS.2257 and g.28050.CDS.2251. MetaNetX MNXR47564.
- 11-methyl-3-oxo-dodecanoyl-ACP + H+ + NADPH <=> 11-methyl-3-hydroxy-dodecanoyl-ACP + NADP+ in the cytosol. 11-methyl-3-oxo-dodecanoyl-ACPNADP+ oxidoreductase (EC 1.1.1.100), encoded by g.28050.CDS.792 or g.28050.CDS.1841 or g.28050.CDS.93 or g.28050.CDS.1090. MetaNetX MNXR27671.
- 11-methyl-3-hydroxy-dodecanoyl-ACP => 11-methyl-trans-dodec-2-enoyl-ACP + H2O in the cytosol. 11-methyl-3-hydroxy-dodecanoyl-ACP hydro-lyase (EC 4.2.1.59), no gene assigned. MetaNetX MNXR27672.
- 11-methyl-trans-dodec-2-enoyl-ACP + H+ + NADH => 11-methyl-dodecanoyl-ACP + NAD+ in the cytosol. 11-methyl-trans-dodec-2-enoyl-ACPNAD+ oxidoreductase (A-specific) (EC 1.3.1.9), encoded by g.28050.CDS.715. MetaNetX MNXR27716.
- 11-methyl-dodecanoyl-ACP + H+ + Malonyl-[acyl-carrier protein] => 13-methyl-3-oxo-tetra-decanoyl-ACP + acyl carrier protein + CO2 in the cytosol. 11-methyl-dodecanoyl-ACPmalonyl-[acyl-carrier-protein] C-acyltransferase (decarboxylating) (EC 2.3.1.41), encoded by g.28050.CDS.2257 and g.28050.CDS.2251. MetaNetX MNXR47565.
- 13-methyl-3-oxo-tetra-decanoyl-ACP + H+ + NADPH <=> 13-methyl-3-hydroxy-tetra-decanoyl-ACP + NADP+ in the cytosol. 13-methyl-3-oxo-tetra-decanoyl-ACPNADP+ oxidoreductase (EC 1.1.1.100), encoded by g.28050.CDS.1090 or g.28050.CDS.93 or g.28050.CDS.792 or g.28050.CDS.1841. MetaNetX MNXR27675.
- 13-methyl-3-hydroxy-tetra-decanoyl-ACP => 13-methyl-trans-tetra-dec-2-enoyl-ACP + H2O in the cytosol. 13-methyl-3-hydroxy-tetra-decanoyl-ACP hydro-lyase (EC 4.2.1.59), no gene assigned. MetaNetX MNXR27676.
- 13-methyl-trans-tetra-dec-2-enoyl-ACP + H+ + NADH => 13-methyl-tetra-decanoyl-ACP + NAD+ in the cytosol. 13-methyl-trans-tetra-dec-2-enoyl-ACPNAD+ oxidoreductase (A-specific) (EC 1.3.1.9), encoded by g.28050.CDS.715. MetaNetX MNXR27717.
- 13-methyl-tetra-decanoyl-ACP + H+ + Malonyl-[acyl-carrier protein] => 15-methyl-3-oxo-hexa-decanoyl-ACP + acyl carrier protein + CO2 in the cytosol. 13-methyl-tetra-decanoyl-ACPmalonyl-[acyl-carrier-protein] C-acyltransferase (decarboxylating) (EC 2.3.1.41), encoded by g.28050.CDS.2251 and g.28050.CDS.2257. MetaNetX MNXR47566.
- 15-methyl-3-oxo-hexa-decanoyl-ACP + H+ + NADPH <=> 15-methyl-3-hydroxy-hexa-decanoyl-ACP + NADP+ in the cytosol. 15-methyl-3-oxo-hexa-decanoyl-ACPNADP+ oxidoreductase (EC 1.1.1.100), encoded by g.28050.CDS.1090 or g.28050.CDS.93 or g.28050.CDS.792 or g.28050.CDS.1841. MetaNetX MNXR27679.
- 15-methyl-3-hydroxy-hexa-decanoyl-ACP => 15-methyl-trans-hexa-dec-2-enoyl-ACP + H2O in the cytosol. 15-methyl-3-hydroxy-hexa-decanoyl-ACP hydro-lyase (EC 4.2.1.59), no gene assigned. MetaNetX MNXR27680.
- 15-methyl-trans-hexa-dec-2-enoyl-ACP + H+ + NADH => 15-methyl-hexa-decanoyl-ACP + NAD+ in the cytosol. 15-methyl-trans-hexa-dec-2-enoyl-ACPNAD+ oxidoreductase (A-specific) (EC 1.3.1.9), encoded by g.28050.CDS.715. MetaNetX MNXR27718.
- 2-methylbutanoyl-ACP,2-methylbutyryl-ACP + H+ + Malonyl-[acyl-carrier protein] => 4-methyl-3-oxo-hexanoyl-ACP + acyl carrier protein + CO2 in the cytosol. 4-methyl-3-oxo-hexanoyl-ACPmalonyl-[acyl-carrier-protein] C-acyltransferase (decarboxylating) (EC 2.3.1.41), encoded by g.28050.CDS.2251 and g.28050.CDS.2257. MetaNetX MNXR47554.
- 4-methyl-3-oxo-hexanoyl-ACP + H+ + NADPH <=> 4-methyl-3-hydroxy-hexanoyl-ACP + NADP+ in the cytosol. 4-methyl-3-oxo-hexanoyl-ACPNADP+ oxidoreductase (EC 1.1.1.100), encoded by g.28050.CDS.1090 or g.28050.CDS.93 or g.28050.CDS.792 or g.28050.CDS.1841. MetaNetX MNXR27634.
- 4-methyl-3-hydroxy-hexanoyl-ACP => 4-methyl-trans-hex-2-enoyl-ACP + H2O in the cytosol. 4-methyl-3-hydroxy-hexanoyl-ACP hydro-lyase (EC 4.2.1.59), no gene assigned. MetaNetX MNXR27635.
- 4-methyl-trans-hex-2-enoyl-ACP + H+ + NADH => 4-methyl-hexanoyl-ACP + NAD+ in the cytosol. 4-methyl-trans-hex-2-enoyl-ACPNAD+ oxidoreductase (A-specific) (EC 1.3.1.9), encoded by g.28050.CDS.715. MetaNetX MNXR27707.
- 4-methyl-hexanoyl-ACP + H+ + Malonyl-[acyl-carrier protein] => 6-methyl-3-oxo-octanoyl-ACP + acyl carrier protein + CO2 in the cytosol. 4-methyl-hexanoyl-ACPmalonyl-[acyl-carrier-protein] C-acyltransferase (decarboxylating) (EC 2.3.1.41), encoded by g.28050.CDS.2257 and g.28050.CDS.2251. MetaNetX MNXR47555.
- 6-methyl-3-oxo-octanoyl-ACP + H+ + NADPH <=> 6-methyl-3-hydroxy-octanoyl-ACP + NADP+ in the cytosol. 6-methyl-3-oxo-octanoyl-ACPNADP+ oxidoreductase (EC 1.1.1.100), encoded by g.28050.CDS.1090 or g.28050.CDS.93 or g.28050.CDS.1841 or g.28050.CDS.792. MetaNetX MNXR27638.
- 6-methyl-3-hydroxy-octanoyl-ACP => 6-methyl-trans-oct-2-enoyl-ACP + H2O in the cytosol. 6-methyl-3-hydroxy-octanoyl-ACP hydro-lyase (EC 4.2.1.59), no gene assigned. MetaNetX MNXR27639.
- 6-methyl-trans-oct-2-enoyl-ACP + H+ + NADH => 6-methyl-octanoyl-ACP + NAD+ in the cytosol. 6-methyl-trans-oct-2-enoyl-ACPNAD+ oxidoreductase (A-specific) (EC 1.3.1.9), encoded by g.28050.CDS.715. MetaNetX MNXR27708.
- 6-methyl-octanoyl-ACP + H+ + Malonyl-[acyl-carrier protein] => 8-methyl-3-oxo-decanoyl-ACP + acyl carrier protein + CO2 in the cytosol. 6-methyl-octanoyl-ACPmalonyl-[acyl-carrier-protein] C-acyltransferase (decarboxylating) (EC 2.3.1.41), encoded by g.28050.CDS.2257 and g.28050.CDS.2251. MetaNetX MNXR47556.
- 8-methyl-3-oxo-decanoyl-ACP + H+ + NADPH <=> 8-methyl-3-hydroxy-decanoyl-ACP + NADP+ in the cytosol. 8-methyl-3-oxo-decanoyl-ACPNADP+ oxidoreductase (EC 1.1.1.100), encoded by g.28050.CDS.93 or g.28050.CDS.1090 or g.28050.CDS.792 or g.28050.CDS.1841. MetaNetX MNXR27642.
- 8-methyl-3-hydroxy-decanoyl-ACP => 8-methyl-trans-dec-2-enoyl-ACP + H2O in the cytosol. 8-methyl-3-hydroxy-decanoyl-ACP hydro-lyase (EC 4.2.1.59), no gene assigned. MetaNetX MNXR27643.
- 8-methyl-trans-dec-2-enoyl-ACP + H+ + NADH => 8-methyl-decanoyl-ACP + NAD+ in the cytosol. 8-methyl-trans-dec-2-enoyl-ACPNAD+ oxidoreductase (A-specific) (EC 1.3.1.9), encoded by g.28050.CDS.715. MetaNetX MNXR27709.
- 8-methyl-decanoyl-ACP + H+ + Malonyl-[acyl-carrier protein] => 10-methyl-3-oxo-dodecanoyl-ACP + acyl carrier protein + CO2 in the cytosol. 8-methyl-decanoyl-ACPmalonyl-[acyl-carrier-protein] C-acyltransferase (decarboxylating) (EC 2.3.1.41), encoded by g.28050.CDS.2257 and g.28050.CDS.2251. MetaNetX MNXR47557.
- 10-methyl-3-oxo-dodecanoyl-ACP + H+ + NADPH <=> 10-methyl-3-hydroxy-dodecanoyl-ACP + NADP+ in the cytosol. 10-methyl-3-oxo-dodecanoyl-ACPNADP+ oxidoreductase (EC 1.1.1.100), encoded by g.28050.CDS.93 or g.28050.CDS.1090 or g.28050.CDS.1841 or g.28050.CDS.792. MetaNetX MNXR27646.
- 10-methyl-3-hydroxy-dodecanoyl-ACP => 10-methyl-trans-dodec-2-enoyl-ACP + H2O in the cytosol. 10-methyl-3-hydroxy-dodecanoyl-ACP hydro-lyase (EC 4.2.1.59), no gene assigned. MetaNetX MNXR27647.
- 10-methyl-trans-dodec-2-enoyl-ACP + H+ + NADH => 10-methyl-dodecanoyl-ACP + NAD+ in the cytosol. 10-methyl-trans-dodec-2-enoyl-ACPNAD+ oxidoreductase (A-specific) (EC 1.3.1.9), encoded by g.28050.CDS.715. MetaNetX MNXR27710.
- 10-methyl-dodecanoyl-ACP + H+ + Malonyl-[acyl-carrier protein] => 12-methyl-3-oxo-tetra-decanoyl-ACP + acyl carrier protein + CO2 in the cytosol. 10-methyl-dodecanoyl-ACPmalonyl-[acyl-carrier-protein] C-acyltransferase (decarboxylating) (EC 2.3.1.41), encoded by g.28050.CDS.2251 and g.28050.CDS.2257. MetaNetX MNXR47558.
- 12-methyl-3-oxo-tetra-decanoyl-ACP + H+ + NADPH <=> 12-methyl-3-hydroxy-tetra-decanoyl-ACP + NADP+ in the cytosol. 12-methyl-3-oxo-tetra-decanoyl-ACPNADP+ oxidoreductase (EC 1.1.1.100), encoded by g.28050.CDS.792 or g.28050.CDS.1841 or g.28050.CDS.1090 or g.28050.CDS.93. MetaNetX MNXR27650.
- 12-methyl-3-hydroxy-tetra-decanoyl-ACP => 12-methyl-trans-tetra-dec-2-enoyl-ACP + H2O in the cytosol. 12-methyl-3-hydroxy-tetra-decanoyl-ACP hydro-lyase (EC 4.2.1.59), no gene assigned. MetaNetX MNXR27651.
- 12-methyl-trans-tetra-dec-2-enoyl-ACP + H+ + NADH => 12-methyl-tetra-decanoyl-ACP + NAD+ in the cytosol. 12-methyl-trans-tetra-dec-2-enoyl-ACPNAD+ oxidoreductase (A-specific) (EC 1.3.1.9), encoded by g.28050.CDS.715. MetaNetX MNXR27711.
- 12-methyl-tetra-decanoyl-ACP + H+ + Malonyl-[acyl-carrier protein] => 14-methyl-3-oxo-hexa-decanoyl-ACP + acyl carrier protein + CO2 in the cytosol. 12-methyl-tetra-decanoyl-ACPmalonyl-[acyl-carrier-protein] C-acyltransferase (decarboxylating) (EC 2.3.1.41), encoded by g.28050.CDS.2257 and g.28050.CDS.2251. MetaNetX MNXR47559.
- 14-methyl-3-oxo-hexa-decanoyl-ACP + H+ + NADPH <=> 14-methyl-3-hydroxy-hexa-decanoyl-ACP + NADP+ in the cytosol. 14-methyl-3-oxo-hexa-decanoyl-ACPNADP+ oxidoreductase (EC 1.1.1.100), encoded by g.28050.CDS.93 or g.28050.CDS.1090 or g.28050.CDS.1841 or g.28050.CDS.792. MetaNetX MNXR27654.
- 14-methyl-3-hydroxy-hexa-decanoyl-ACP => 14-methyl-trans-hexa-dec-2-enoyl-ACP + H2O in the cytosol. 14-methyl-3-hydroxy-hexa-decanoyl-ACP hydro-lyase (EC 4.2.1.59), no gene assigned. MetaNetX MNXR27655.
- 14-methyl-trans-hexa-dec-2-enoyl-ACP + H+ + NADH => 14-methyl-hexa-decanoyl-ACP + NAD+ in the cytosol. 14-methyl-trans-hexa-dec-2-enoyl-ACPNAD+ oxidoreductase (A-specific) (EC 1.3.1.9), encoded by g.28050.CDS.715. MetaNetX MNXR27712.
- H+ + NADH + trans-Dec-2-enoyl-[acyl-carrier protein] => Decanoyl-ACP (n-C10:0ACP) + NAD+ in the cytosol. enoyl-[acyl-carrier-protein] reductase (NADH) (n-C10:0) (EC 1.3.1.9), encoded by g.28050.CDS.715. MetaNetX MNXR68768.
- Decanoyl-ACP (n-C10:0ACP) + H+ + Malonyl-[acyl-carrier protein] => 3-Oxododecanoyl-[acyl-carrier protein] + acyl carrier protein + CO2 in the cytosol. 3-oxoacyl-[acyl-carrier-protein] synthase (n-C12:0) (EC 2.3.1.41), encoded by g.28050.CDS.2251 and g.28050.CDS.2257. MetaNetX MNXR81381.
- 3-Oxododecanoyl-[acyl-carrier protein] + H+ + NADPH <=> (R)-3-Hydroxydodecanoyl-[acyl-carrier protein] + NADP+ in the cytosol. 3-oxoacyl-[acyl-carrier-protein] reductase (n-C12:0) (EC 1.1.1.100), encoded by g.28050.CDS.1090 or g.28050.CDS.93 or g.28050.CDS.792 or g.28050.CDS.1841. MetaNetX MNXR68184.
- 10-methyl-trans-undec-2-enoyl-ACP + H+ + NADH => 10-methyl-undecanoyl-ACP + NAD+ in the cytosol. 10-methyl-trans-undec-2-enoyl-ACPNAD+ oxidoreductase (A-specific) (EC 1.3.1.9), encoded by g.28050.CDS.715. MetaNetX MNXR27722.
- 10-methyl-undecanoyl-ACP + H+ + Malonyl-[acyl-carrier protein] => 12-methyl-3-oxo-tridecanoyl-ACP + acyl carrier protein + CO2 in the cytosol. 10-methyl-undecanoyl-ACPmalonyl-[acyl-carrier-protein] C-acyltransferase (decarboxylating) (EC 2.3.1.41), encoded by g.28050.CDS.2251 and g.28050.CDS.2257. MetaNetX MNXR47572.
- 12-methyl-3-oxo-tridecanoyl-ACP + H+ + NADPH <=> 12-methyl-3-hydroxy-tridecanoyl-ACP + NADP+ in the cytosol. 12-methyl-3-oxo-tridecanoyl-ACPNADP+ oxidoreductase (EC 1.1.1.100), encoded by g.28050.CDS.1090 or g.28050.CDS.93 or g.28050.CDS.792 or g.28050.CDS.1841. MetaNetX MNXR27700.
- H+ + NADH + trans-Dodec-2-enoyl-[acyl-carrier protein] => Dodecanoyl-ACP (n-C12:0ACP) + NAD+ in the cytosol. enoyl-[acyl-carrier-protein] reductase (NADH) (n-C12:0) (EC 1.3.1.9), encoded by g.28050.CDS.715. MetaNetX MNXR68770.
- Dodecanoyl-ACP (n-C12:0ACP) + H+ + Malonyl-[acyl-carrier protein] => 3-Oxotetradecanoyl-[acyl-carrier protein] + acyl carrier protein + CO2 in the cytosol. 3-oxoacyl-[acyl-carrier-protein] synthase (n-C14:0) (EC 2.3.1.41), encoded by g.28050.CDS.2251 and g.28050.CDS.2257. MetaNetX MNXR81382.
- 3-Oxotetradecanoyl-[acyl-carrier protein] + H+ + NADPH <=> (R)-3-Hydroxytetradecanoyl-[acyl-carrier protein] + NADP+ in the cytosol. 3-oxoacyl-[acyl-carrier-protein] reductase (n-C14:0) (EC 1.1.1.100), encoded by g.28050.CDS.1841 or g.28050.CDS.792 or g.28050.CDS.1090 or g.28050.CDS.93. MetaNetX MNXR68185.
- H+ + NADH + trans-3-cis-5-dodecenoyl-[acyl-carrier protein] => cis-dodec-5-enoyl-[acyl-carrier protein] (n-C12:1) + NAD+ in the cytosol. enoyl-[acyl-carrier-protein] reductase (NADH) (n-C12:1) (EC 1.3.1.9), no gene assigned.
- cis-dodec-5-enoyl-[acyl-carrier protein] (n-C12:1) + H+ + Malonyl-[acyl-carrier protein] => 3-oxo-cis-myristol-7-eoyl-[acyl-carrier protein] + acyl carrier protein + CO2 in the cytosol. 3-oxoacyl-[acyl-carrier-protein] synthase (n-C14:1) (EC 2.3.1.41), no gene assigned.
- 12-methyl-trans-tridec-2-enoyl-ACP + H+ + NADH => 12-methyl-tridecanoyl-ACP + NAD+ in the cytosol. 12-methyl-trans-tridec-2-enoyl-ACPNAD+ oxidoreductase (A-specific) (EC 1.3.1.9), encoded by g.28050.CDS.715. MetaNetX MNXR27723.
- 12-methyl-tridecanoyl-ACP + H+ + Malonyl-[acyl-carrier protein] => 14-methyl-3-oxo-pentadecanoyl-ACP + acyl carrier protein + CO2 in the cytosol. 12-methyl-tridecanoyl-ACPmalonyl-[acyl-carrier-protein] C-acyltransferase (decarboxylating) (EC 2.3.1.41), encoded by g.28050.CDS.2257 and g.28050.CDS.2251. MetaNetX MNXR47573.
- 14-methyl-3-oxo-pentadecanoyl-ACP + H+ + NADPH <=> 14-methyl-3-hydroxy-pentadecanoyl-ACP + NADP+ in the cytosol. 14-methyl-3-oxo-pentadecanoyl-ACPNADP+ oxidoreductase (EC 1.1.1.100), encoded by g.28050.CDS.1090 or g.28050.CDS.93 or g.28050.CDS.1841 or g.28050.CDS.792. MetaNetX MNXR27704.
- H+ + NADH + trans-Tetradec-2-enoyl-[acyl-carrier protein] => Myristoyl-ACP (n-C14:0ACP) + NAD+ in the cytosol. enoyl-[acyl-carrier-protein] reductase (NADH) (n-C14:0) (EC 1.3.1.9), encoded by g.28050.CDS.715. MetaNetX MNXR68773.
- H+ + Malonyl-[acyl-carrier protein] + Myristoyl-ACP (n-C14:0ACP) => 3-Oxohexadecanoyl-[acyl-carrier protein] + acyl carrier protein + CO2 in the cytosol. 3-oxoacyl-[acyl-carrier-protein] synthase (n-C16:0) (EC 2.3.1.41), encoded by g.28050.CDS.2257 and g.28050.CDS.2251. MetaNetX MNXR81383.
- 3-Oxohexadecanoyl-[acyl-carrier protein] + H+ + NADPH <=> R-3-hydroxypalmitoyl-[acyl-carrier protein] + NADP+ in the cytosol. 3-oxoacyl-[acyl-carrier-protein] reductase (n-C16:0) (EC 1.1.1.100), encoded by g.28050.CDS.1841 or g.28050.CDS.792 or g.28050.CDS.1090 or g.28050.CDS.93. MetaNetX MNXR68186.
- 14-methyl-trans-pentadec-2-enoyl-ACP + H+ + NADH => 14-methyl-pentadecanoyl-ACP + NAD+ in the cytosol. 14-methyl-trans-pentadec-2-enoyl-ACPNAD+ oxidoreductase (A-specific) (EC 1.3.1.9), encoded by g.28050.CDS.715. MetaNetX MNXR27724.
- H+ + NADH + trans-Hexadec-2-enoyl-[acyl-carrier protein] => NAD+ + Palmitoyl-ACP (n-C16:0ACP) in the cytosol. enoyl-[acyl-carrier-protein] reductase (NADH) (n-C16:0) (EC 1.3.1.9), encoded by g.28050.CDS.715. MetaNetX MNXR74372.
- H+ + Malonyl-[acyl-carrier protein] + Palmitoyl-ACP (n-C16:0ACP) => 3-Oxooctadecanoyl-[acyl-carrier protein] + acyl carrier protein + CO2 in the cytosol. 3-oxoacyl-[acyl-carrier-protein] synthase (n-C18:0) (EC 2.3.1.41), encoded by g.28050.CDS.2257 and g.28050.CDS.2251. MetaNetX MNXR79893.
- 3-Oxooctadecanoyl-[acyl-carrier protein] + H+ + NADPH <=> (R)-3-Hydroxyoctadecanoyl-[acyl-carrier protein] + NADP+ in the cytosol. 3-oxoacyl-[acyl-carrier-protein] reductase (n-C18:0) (EC 1.1.1.100), encoded by g.28050.CDS.1841 or g.28050.CDS.792 or g.28050.CDS.1090 or g.28050.CDS.93. MetaNetX MNXR27735.
- H+ + NADH + trans-octadec-2-enoyl-[acyl-carrier protein] => NAD+ + Octadecanoyl-ACP (n-C18:0ACP) in the cytosol. enoyl-[acyl-carrier-protein] reductase (NADH) (n-C18:0) (EC 1.3.1.9), encoded by g.28050.CDS.715. MetaNetX MNXR27738.
- But-2-enoyl-[acyl-carrier protein] + H+ + NADH => Butyryl-ACP (n-C4:0ACP) + NAD+ in the cytosol. enoyl-[acyl-carrier-protein] reductase (NADH) (n-C4:0) (EC 1.3.1.9), encoded by g.28050.CDS.715.
- Butyryl-ACP (n-C4:0ACP) + H+ + Malonyl-[acyl-carrier protein] => 3-Oxohexanoyl-[acyl-carrier protein] + acyl carrier protein + CO2 in the cytosol. 3-oxoacyl-[acyl-carrier-protein] synthase (n-C6:0) (EC 2.3.1.41), encoded by g.28050.CDS.2251 and g.28050.CDS.2257. MetaNetX MNXR81385.
- 3-Oxohexanoyl-[acyl-carrier protein] + H+ + NADPH <=> (R)-3-Hydroxyhexanoyl-[acyl-carrier protein] + NADP+ in the cytosol. 3-oxoacyl-[acyl-carrier-protein] reductase (n-C6:0) (EC 1.1.1.100), encoded by g.28050.CDS.93 or g.28050.CDS.1090 or g.28050.CDS.1841 or g.28050.CDS.792. MetaNetX MNXR68190.
- 4-methyl-trans-pent-2-enoyl-ACP + H+ + NADH => 4-methyl-pentanoyl-ACP + NAD+ in the cytosol. 4-methyl-trans-pent-2-enoyl-ACPNAD+ oxidoreductase (A-specific) (EC 1.3.1.9), encoded by g.28050.CDS.715. MetaNetX MNXR27719.
- 4-methyl-pentanoyl-ACP + H+ + Malonyl-[acyl-carrier protein] => 6-methyl-3-oxo-heptanoyl-ACP + acyl carrier protein + CO2 in the cytosol. 4-methyl-pentanoyl-ACPmalonyl-[acyl-carrier-protein] C-acyltransferase (decarboxylating) (EC 2.3.1.41), encoded by g.28050.CDS.2257 and g.28050.CDS.2251. MetaNetX MNXR47569.
- 6-methyl-3-oxo-heptanoyl-ACP + H+ + NADPH <=> 6-methyl-3-hydroxy-heptanoyl-ACP + NADP+ in the cytosol. 6-methyl-3-oxo-heptanoyl-ACPNADP+ oxidoreductase (EC 1.1.1.100), encoded by g.28050.CDS.1090 or g.28050.CDS.93 or g.28050.CDS.792 or g.28050.CDS.1841. MetaNetX MNXR27688.
- H+ + NADH + trans-Hex-2-enoyl-[acyl-carrier protein] => Hexanoyl-ACP (n-C6:0ACP) + NAD+ in the cytosol. enoyl-[acyl-carrier-protein] reductase (NADH) (n-C6:0) (EC 1.3.1.9), encoded by g.28050.CDS.715. MetaNetX MNXR68780.
- H+ + Hexanoyl-ACP (n-C6:0ACP) + Malonyl-[acyl-carrier protein] => 3-Oxooctanoyl-[acyl-carrier protein] + acyl carrier protein + CO2 in the cytosol. 3-oxoacyl-[acyl-carrier-protein] synthase (n-C8:0) (EC 2.3.1.41), encoded by g.28050.CDS.2251 and g.28050.CDS.2257. MetaNetX MNXR81386.
- 3-Oxooctanoyl-[acyl-carrier protein] + H+ + NADPH <=> (R)-3-Hydroxyoctanoyl-[acyl-carrier protein] + NADP+ in the cytosol. 3-oxoacyl-[acyl-carrier-protein] reductase (n-C8:0) (EC 1.1.1.100), encoded by g.28050.CDS.1090 or g.28050.CDS.93 or g.28050.CDS.1841 or g.28050.CDS.792. MetaNetX MNXR68191.
- 6-methyl-trans-hept-2-enoyl-ACP + H+ + NADH => 6-methyl-heptanoyl-ACP + NAD+ in the cytosol. 6-methyl-trans-hept-2-enoyl-ACPNAD+ oxidoreductase (A-specific) (EC 1.3.1.9), encoded by g.28050.CDS.715. MetaNetX MNXR27720.
- 6-methyl-heptanoyl-ACP + H+ + Malonyl-[acyl-carrier protein] => 8-methyl-3-oxo-nonanoyl-ACP + acyl carrier protein + CO2 in the cytosol. 6-methyl-heptanoyl-ACPmalonyl-[acyl-carrier-protein] C-acyltransferase (decarboxylating) (EC 2.3.1.41), encoded by g.28050.CDS.2251 and g.28050.CDS.2257. MetaNetX MNXR47570.
- 8-methyl-3-oxo-nonanoyl-ACP + H+ + NADPH <=> 8-methyl-3-hydroxy-nonanoyl-ACP + NADP+ in the cytosol. 8-methyl-3-oxo-nonanoyl-ACPNADP+ oxidoreductase (EC 1.1.1.100), encoded by g.28050.CDS.1841 or g.28050.CDS.792 or g.28050.CDS.1090 or g.28050.CDS.93. MetaNetX MNXR27692.
- H+ + NADH + trans-Oct-2-enoyl-[acyl-carrier protein] => NAD+ + Octanoyl-ACP (n-C8:0ACP) in the cytosol. enoyl-[acyl-carrier-protein] reductase (NADH) (n-C8:0) (EC 1.3.1.9), encoded by g.28050.CDS.715. MetaNetX MNXR68782.
- H+ + Malonyl-[acyl-carrier protein] + Octanoyl-ACP (n-C8:0ACP) => 3-Oxodecanoyl-[acyl-carrier protein] + acyl carrier protein + CO2 in the cytosol. 3-oxoacyl-[acyl-carrier-protein] synthase (n-C10:0) (EC 2.3.1.41), encoded by g.28050.CDS.2251 and g.28050.CDS.2257. MetaNetX MNXR81380.
- 3-Oxodecanoyl-[acyl-carrier protein] + H+ + NADPH <=> (R)-3-Hydroxydecanoyl-[acyl-carrier protein] + NADP+ in the cytosol. 3-oxoacyl-[acyl-carrier-protein] reductase (n-C10:0) (EC 1.1.1.100), encoded by g.28050.CDS.792 or g.28050.CDS.1841 or g.28050.CDS.1090 or g.28050.CDS.93. MetaNetX MNXR68183.
- 8-methyl-trans-non-2-enoyl-ACP + H+ + NADH => 8-methyl-nonanoyl-ACP + NAD+ in the cytosol. 8-methyl-trans-non-2-enoyl-ACPNAD+ oxidoreductase (A-specific) (EC 1.3.1.9), encoded by g.28050.CDS.715. MetaNetX MNXR27721.
- 8-methyl-nonanoyl-ACP + H+ + Malonyl-[acyl-carrier protein] => 10-methyl-3-oxo-undecanoyl-ACP + acyl carrier protein + CO2 in the cytosol. 8-methyl-nonanoyl-ACPmalonyl-[acyl-carrier-protein] C-acyltransferase (decarboxylating) (EC 2.3.1.41), encoded by g.28050.CDS.2251 and g.28050.CDS.2257. MetaNetX MNXR47571.
- 10-methyl-3-oxo-undecanoyl-ACP + H+ + NADPH <=> 10-methyl-3-hydroxy-undecanoyl-ACP + NADP+ in the cytosol. 10-methyl-3-oxo-undecanoyl-ACPNADP+ oxidoreductase (EC 1.1.1.100), encoded by g.28050.CDS.1841 or g.28050.CDS.792 or g.28050.CDS.1090 or g.28050.CDS.93. MetaNetX MNXR27696.
- (R)-3-hydroxybutanoyl-CoA(4-) <=> crotonoyl-CoA(4-) + H2O in the cytosol. 3-hydroxyacyl-CoA ((R)-3-hydroxybutanoyl-CoA) (EC 4.2.1.55), encoded by g.28050.CDS.578. MetaNetX MNXR154.
- ATP + CoA + tetradecanoate (n-C14:0) <=> AMP + Diphosphate + Tetradecanoyl-CoA (n-C14:0CoA) in the cytosol. fatty-acid--CoA ligase (tetradecanoate), encoded by g.28050.CDS.511. MetaNetX MNXR99145.
- ATP + CoA + Hexadecanoate (n-C16:0) => AMP + Palmitoyl-CoA (n-C16:0CoA) + Diphosphate in the cytosol. C160 Fatty Acid Activation (EC 6.2.1.3), encoded by g.28050.CDS.511.
- ATP + CoA + Hexadecenoate (n-C16:1) <=> AMP + Hexadecenoyl-CoA (n-C16:1CoA) + Diphosphate in the cytosol. Fatty-Acid- Coenzyme A Ligase (Hexadecenoate), encoded by g.28050.CDS.511. MetaNetX MNXR99156.
- ATP + CoA + octadecanoate (n-C18:0) => AMP + Diphosphate + Stearoyl-CoA (n-C18:0CoA) in the cytosol. C180 Fatty Acid Activation (EC 6.2.1.3), encoded by g.28050.CDS.511.
- ATP + CoA + octadecenoate (n-C18:1) => AMP + Octadecenoyl-CoA (n-C18:1CoA) + Diphosphate in the cytosol. C181 Fatty Acid Activation (EC 6.2.1.3), encoded by g.28050.CDS.511.
- ATP + CoA + Fatty acid (Anteiso-C15:0) <=> fa4coa,Anteiso-C15:0 CoA Anteisopentadecanoyl-CoA + AMP + Diphosphate in the cytosol. fatty-acid--CoA ligase (ANTEISO15) (EC 6.2.1.3), encoded by g.28050.CDS.511. MetaNetX MNXR27602.
- ATP + CoA + Fatty acid (Anteiso-C17:0) <=> fa12coa,Anteiso-C17:0 CoA Anteisoheptadecanoyl-CoA + AMP + Diphosphate in the cytosol. fatty-acid--CoA ligase (ANTEISO17) (EC 6.2.1.3), encoded by g.28050.CDS.511. MetaNetX MNXR27605.
- ATP + CoA + Fatty acid (Iso-C14:0) <=> AMP + fa1coa,Iso-C14:0 CoA Isotetradecanoyl-CoA + Diphosphate in the cytosol. fatty-acid--CoA ligase (ISO14) (EC 6.2.1.3), encoded by g.28050.CDS.511. MetaNetX MNXR27601.
- ATP + CoA + Fatty acid (Iso-C15:0) <=> AMP + fa3coa,Iso-C15:0 CoA Isopentadecanoyl-CoA + Diphosphate in the cytosol. fatty-acid--CoA ligase (ISO15) (EC 6.2.1.3), encoded by g.28050.CDS.511. MetaNetX MNXR27603.
- ATP + CoA + Fatty acid (iso-C16:0) <=> AMP + fa6coa,Iso-C16:0 CoA Isohexadecanoyl-CoA + Diphosphate in the cytosol. fatty-acid--CoA ligase (ISO16) (EC 6.2.1.3), encoded by g.28050.CDS.511. MetaNetX MNXR27604.
- ATP + CoA + Fatty acid (Iso-C17:0) <=> AMP + fa11coa, Iso-C17:0 CoA Isoheptadecanoyl-CoA + Diphosphate in the cytosol. fatty-acid--CoA ligase (ISO17) (EC 6.2.1.3), encoded by g.28050.CDS.511. MetaNetX MNXR27606.
- Acetoacetyl-CoA + H+ + NADH <=> (S)-3-hydroxybutanoyl-CoA(4-) + NAD+ in the cytosol. 3-hydroxyacyl-CoA dehydrogenase (acetoacetyl-CoA) (EC 1.1.1.35), encoded by (unknown gene and (g.28050.CDS.361 or g.28050.CDS.756 or g.28050.CDS.151)) or (g.28050.CDS.361 or g.28050.CDS.756 or g.28050.CDS.151). MetaNetX MNXR2899.
- 3-Oxohexanoyl-CoA + H+ + NADH <=> (S)-3-Hydroxyhexanoyl-CoA + NAD+ in the cytosol. 3-hydroxyacyl-CoA dehydrogenase (3-oxohexanoyl-CoA) (EC 1.1.1.35), encoded by (unknown gene and (g.28050.CDS.151 or g.28050.CDS.756 or g.28050.CDS.361)) or (g.28050.CDS.151 or g.28050.CDS.361 or g.28050.CDS.756). MetaNetX MNXR2901.
- 3-Oxooctanoyl-CoA + H+ + NADH <=> (S)-3-Hydroxyoctanoyl-CoA + NAD+ in the cytosol. 3-hydroxyacyl-CoA dehydrogenase (3-oxooctanoyl-CoA) (EC 1.1.1.35), encoded by (unknown gene and (g.28050.CDS.361 or g.28050.CDS.756 or g.28050.CDS.151)) or (g.28050.CDS.361 or g.28050.CDS.756 or g.28050.CDS.151). MetaNetX MNXR2902.
- 3-Oxodecanoyl-CoA + H+ + NADH <=> (S)-3-Hydroxydecanoyl-CoA + NAD+ in the cytosol. 3-hydroxyacyl-CoA dehydrogenase (3-oxodecanoyl-CoA) (EC 1.1.1.35), encoded by (unknown gene and (g.28050.CDS.151 or g.28050.CDS.361 or g.28050.CDS.756)) or (g.28050.CDS.151 or g.28050.CDS.756 or g.28050.CDS.361). MetaNetX MNXR2903.
- 3-Oxododecanoyl-CoA + H+ + NADH <=> (S)-3-Hydroxydodecanoyl-CoA + NAD+ in the cytosol. 3-hydroxyacyl-CoA dehydrogenase (3-oxododecanoyl-CoA) (EC 1.1.1.35), encoded by (unknown gene and (g.28050.CDS.756 or g.28050.CDS.361 or g.28050.CDS.151)) or (g.28050.CDS.361 or g.28050.CDS.756 or g.28050.CDS.151). MetaNetX MNXR2904.
- 3-Oxotetradecanoyl-CoA + H+ + NADH <=> (S)-3-Hydroxytetradecanoyl-CoA + NAD+ in the cytosol. 3-hydroxyacyl-CoA dehydrogenase (3-oxotetradecanoyl-CoA) (EC 1.1.1.35), encoded by ((g.28050.CDS.756 or g.28050.CDS.361 or g.28050.CDS.151) and unknown gene) or (g.28050.CDS.361 or g.28050.CDS.756 or g.28050.CDS.151). MetaNetX MNXR2905.
- 3-oxopalmitoyl-CoA(4-) + H+ + NADH <=> (S)-3-Hydroxyhexadecanoyl-CoA + NAD+ in the cytosol. 3-hydroxyacyl-CoA dehydrogenase (3-oxohexadecanoyl-CoA) (EC 1.1.1.35), encoded by (unknown gene and (g.28050.CDS.361 or g.28050.CDS.756 or g.28050.CDS.151)) or (g.28050.CDS.361 or g.28050.CDS.756 or g.28050.CDS.151). MetaNetX MNXR2906.
- (2S,3S)-3-hydroxy-2-methylbutanoyl-CoA(4-) + NAD+ <=> 2-methylacetoacetyl-CoA(4-) + H+ + NADH in the cytosol. 3-hydroxyacyl-CoA dehydrogenase (2-Methylacetoacetyl-CoA) (EC 1.1.1.35), encoded by (unknown gene and (g.28050.CDS.151 or g.28050.CDS.756 or g.28050.CDS.361)) or (g.28050.CDS.756 or g.28050.CDS.361 or g.28050.CDS.151). MetaNetX MNXR2909.
- (3S)-3-Hydroxyadipyl-CoA + NAD+ => H+ + NADH + 3-Oxoadipyl-CoA in the cytosol. 3-hydroxyadipyl-CoA dehydrogenase (NADH) (EC 1.1.1.35), encoded by (unknown gene and (g.28050.CDS.151 or g.28050.CDS.756 or g.28050.CDS.361)) or (g.28050.CDS.361 or g.28050.CDS.756 or g.28050.CDS.151). MetaNetX MNXR60328.
- Acetyl-ACP + H+ + Malonyl-[acyl-carrier protein] => acyl carrier protein + Acetoacetyl-ACP + CO2 in the cytosol. beta-ketoacyl-ACP synthase (EC 2.3.1.41), encoded by g.28050.CDS.2251 and g.28050.CDS.2257. MetaNetX MNXR83172.
- Acetoacetyl-ACP + H+ + NADPH <=> (3R)-3-Hydroxyacyl-[acyl-carrier protein] + NADP+ in the cytosol. 3-oxoacyl-[acyl-carrier-protein] reductase (n-C4:0) (EC 1.1.1.100), encoded by g.28050.CDS.1090 or g.28050.CDS.93 or g.28050.CDS.1841 or g.28050.CDS.792. MetaNetX MNXR74285.

Genes: g.28050.CDS.792, g.28050.CDS.1841, g.28050.CDS.1090, g.28050.CDS.93, g.28050.CDS.2251, g.28050.CDS.2257, g.28050.CDS.715, g.28050.CDS.578, g.28050.CDS.511, g.28050.CDS.361, g.28050.CDS.756, g.28050.CDS.151

Subsystem: Fatty acid synthesis